A KEGG organism pathway
Organism: Asticcacaulis sp. ZE23SCel15 (Prokaryotes > Bacteria > Alphaproteobacteria > Asticcacaulis)
The steps and any description are KEGG's general ones. This genome's genes are matched to them by orthology.

Reaction sequence 1 (genes listed for only part of it):
1) L-Glutamate => 4-Aminobutanoate. Reaction R00261. No gene is listed for this step.
2) 4-Aminobutanoate <=> Succinate semialdehyde. 4-Aminobutanoate + 2-Oxoglutarate <=> Succinate semialdehyde + L-Glutamate (R01648, EC 2.6.1.19). Catalysed by 4-aminobutyrate aminotransferase / (S)-3-amino-2-methylpropionate transaminase / 5-aminovalerate transaminase: gabT (Q1W73_05200), gabT (Q1W73_16960).
3) Succinate semialdehyde => Succinate. Succinate semialdehyde + NAD+ + H2O <=> Succinate + NADH + H+ (R00713, EC 1.2.1.16). Catalysed by succinate-semialdehyde dehydrogenase / glutarate-semialdehyde dehydrogenase: Q1W73_07300, Q1W73_16970. Alternatively: Succinate semialdehyde + NADP+ + H2O <=> Succinate + NADPH + H+ (R00714, EC 1.2.1.16, 1.2.1.79). Catalysed by succinate-semialdehyde dehydrogenase / glutarate-semialdehyde dehydrogenase: Q1W73_07300, Q1W73_16970.

Further reactions:
- L-Glutamate <=> Ammonia + 2-Oxoglutarate. L-Glutamate + NAD+ + H2O <=> 2-Oxoglutarate + Ammonia + NADH + H+ (R00243, EC 1.4.1.2). Catalysed by glutamate dehydrogenase: Q1W73_05260.
- L-Glutamate <=> Ammonia + 2-Oxoglutarate. L-Glutamate + NADP+ + H2O <=> 2-Oxoglutarate + Ammonia + NADPH + H+ (R00248, EC 1.4.1.13). Catalysed by glutamate synthase (NADPH) large chain: gltB (Q1W73_03810); glutamate synthase (NADPH) small chain: Q1W73_03815.
- L-Glutamine + 2-Oxoglutarate => L-Glutamate. 2 L-Glutamate + NADP+ <=> L-Glutamine + 2-Oxoglutarate + NADPH + H+ (R00114, EC 1.4.1.13). Catalysed by glutamate synthase (NADPH) large chain: gltB; glutamate synthase (NADPH) small chain: Q1W73_03815.
- L-Glutamate => L-Glutamine. ATP + L-Glutamate + Ammonia <=> ADP + Orthophosphate + L-Glutamine (R00253, EC 6.3.1.2). Catalysed by glutamine synthetase: Q1W73_07310, Q1W73_07785, glnA (Q1W73_12125).
- L-Glutamine => Ammonia + L-Glutamate. L-Glutamine + H2O <=> L-Glutamate + Ammonia (R00256, EC 3.5.1.2, 6.3.5.5). Catalysed by glutaminase: Q1W73_11120; carbamoyl-phosphate synthase large subunit: carB (Q1W73_08885); carbamoyl-phosphate synthase small subunit: carA (Q1W73_08895); phosphoribosylformylglycinamidine synthase subunit PurQ / glutaminase: purQ (Q1W73_11290).
- L-Glutamine => Carbamoyl phosphate. 2 ATP + L-Glutamine + HCO3- + H2O <=> 2 ADP + Orthophosphate + L-Glutamate + Carbamoyl phosphate (R00575, EC 6.3.5.5). Catalysed by carbamoyl-phosphate synthase large subunit: carB; carbamoyl-phosphate synthase small subunit: carA.
- L-Glutamine => D-Glucosamine 6-phosphate. L-Glutamine + D-Fructose 6-phosphate <=> L-Glutamate + D-Glucosamine 6-phosphate (R00768, EC 2.6.1.16). Catalysed by glutamine---fructose-6-phosphate transaminase (isomerizing): Q1W73_05580, glmS (Q1W73_05745), Q1W73_10240.
- L-Glutamine => 5-Phosphoribosylamine. 5-Phosphoribosylamine + Diphosphate + L-Glutamate <=> L-Glutamine + 5-Phospho-alpha-D-ribose 1-diphosphate + H2O (R01072, EC 2.4.2.14). Catalysed by amidophosphoribosyltransferase: purF (Q1W73_11720).
- (S)-1-Pyrroline-5-carboxylate <=> L-Glutamate. (S)-1-Pyrroline-5-carboxylate + NAD+ + 2 H2O <=> L-Glutamate + NADH + H+ (R00707, EC 1.2.1.88). Catalysed by RHH-type transcriptional regulator, proline utilization regulon repressor / proline dehydrogenase / delta 1-pyrroline-5-carboxylate dehydrogenase: putA (Q1W73_15545).
- (S)-1-Pyrroline-5-carboxylate <=> L-Glutamate. (S)-1-Pyrroline-5-carboxylate + NADP+ + 2 H2O <=> L-Glutamate + NADPH + H+ (R00708, EC 1.2.1.88). Catalysed by RHH-type transcriptional regulator, proline utilization regulon repressor / proline dehydrogenase / delta 1-pyrroline-5-carboxylate dehydrogenase: putA.
- Pyruvate => L-Alanine. L-Alanine + NAD+ + H2O <=> Pyruvate + Ammonia + NADH + H+ (R00396, EC 1.4.1.1). Catalysed by alanine dehydrogenase: ald (Q1W73_09440).
- L-Aspartate <=> Oxaloacetate. L-Aspartate + 2-Oxoglutarate <=> Oxaloacetate + L-Glutamate (R00355, EC 2.6.1.1). Catalysed by aspartate aminotransferase: Q1W73_09610.
- L-Aspartate => Oxaloacetate. L-Aspartate + H2O + Oxygen <=> Oxaloacetate + Ammonia + Hydrogen peroxide (R00357, EC 1.4.3.16). Catalysed by L-aspartate oxidase: Q1W73_08815.
- L-Asparagine => L-Aspartate. L-Asparagine + H2O <=> L-Aspartate + Ammonia (R00485, EC 3.5.1.1). Catalysed by L-asparaginase / beta-aspartyl-peptidase: Q1W73_02245, Q1W73_07510.
- L-Aspartate <=> L-Asparagine. ATP + L-Aspartate + L-Glutamine + H2O <=> AMP + Diphosphate + L-Asparagine + L-Glutamate (R00578, EC 6.3.5.4). Catalysed by asparagine synthase (glutamine-hydrolysing): Q1W73_06335.
- L-Aspartate => N6-(1,2-Dicarboxyethyl)-AMP. GTP + IMP + L-Aspartate <=> GDP + Orthophosphate + N6-(1,2-Dicarboxyethyl)-AMP (R01135, EC 6.3.4.4). Catalysed by adenylosuccinate synthase: Q1W73_06005.
- N6-(1,2-Dicarboxyethyl)-AMP => Fumarate. N6-(1,2-Dicarboxyethyl)-AMP <=> Fumarate + AMP (R01083, EC 4.3.2.2). Catalysed by adenylosuccinate lyase: purB (Q1W73_11325).
- L-Aspartate => N-(L-Arginino)succinate. ATP + L-Citrulline + L-Aspartate <=> AMP + Diphosphate + N-(L-Arginino)succinate (R01954, EC 6.3.4.5). Catalysed by argininosuccinate synthase: Q1W73_04580.
- N-(L-Arginino)succinate => Fumarate. N-(L-Arginino)succinate <=> Fumarate + L-Arginine (R01086, EC 4.3.2.1). Catalysed by argininosuccinate lyase: argH (Q1W73_00145).

Name of this pathway: Alanine, aspartate and glutamate metabolism - Asticcacaulis sp. ZE23SCel15
KEGG pathway asti00250
Class: Metabolism > Amino acid metabolism
